AGORA2 Streptococcus vestibularis ATCC 49124: Pyrimidine synthesis
Organism: Streptococcus vestibularis ATCC 49124
22 reactions and 17 genes.

- 2 ATP + L-glutamine + H2O + Bicarbonate -> 2 ADP + Carbamoyl phosphate + L-glutamate + 2 H+ + phosphate in the cytosol. Carbamoyl-Phosphate Synthase (Glutamine-Hydrolysing) (EC 6.3.5.5), encoded by 889206.3.1224_1.peg or 889206.3.1225_4.peg.
- L-aspartate + Carbamoyl phosphate -> N-Carbamoyl-L-aspartate + H+ + phosphate in the cytosol. aspartate carbamoyltransferase (EC 2.1.3.2), encoded by 889206.3.1226_5.peg.
- (S)-dihydroorotate + H2O <-> N-Carbamoyl-L-aspartate + H+ in the cytosol. Dihydroorotase (EC 3.5.2.3), encoded by 889206.3.685_6.peg.
- ATP + L-glutamine + H2O + UTP -> ADP + CTP + L-glutamate + 2 H+ + phosphate in the cytosol. CTP Synthase (Glutamine) (EC 6.3.4.2), encoded by 889206.3.1581_19.peg.
- (S)-dihydroorotate + Fumarate -> Orotate + Succinate in the cytosol. Fumarate dependent DHORD (EC 1.3.98.1), encoded by 889206.3.575_9.peg.
- Orotate + 5-Phospho-alpha-D-ribose 1-diphosphate -> Orotidine 5-phosphate + Diphosphate in the cytosol. Orotidine-5-phosphate pyrophosphate phosphoribosyltransferase (EC 2.4.2.10), encoded by 889206.3.781_13.peg.
- H+ + Orotidine 5-phosphate -> CO2 + UMP in the cytosol. Orotidine-5-Phosphate Decarboxylase (EC 4.1.1.23), encoded by 889206.3.782_14.peg.
- ATP + Uridine -> ADP + H+ + UMP in the cytosol. Uridine Kinase (ATP:Uridine) (EC 2.7.1.213, 2.7.1.48), encoded by HMPREF9425_RS03725 or udk [WP_003092587.1].
- Cytidine + dCTP -> CMP + dCDP + H+ in the cytosol. cytidine kinase (dCTP:Cytidine) (EC 2.7.1.48), encoded by HMPREF9425_RS03725.
- Cytidine + dUTP -> CMP + dUDP + H+ in the cytosol. cytidine kinase (dUTP:Cytidine) (EC 2.7.1.48), encoded by HMPREF9425_RS03725.
- Cytidine + dATP -> CMP + dADP + H+ in the cytosol. cytidine kinase (dATP:Cytidine) (EC 2.7.1.48), encoded by HMPREF9425_RS03725.
- Cytidine + dGTP -> CMP + dGDP + H+ in the cytosol. cytidine kinase (dGTP:Cytidine) (EC 2.7.1.48), encoded by HMPREF9425_RS03725.
- Cytidine + dTTP -> CMP + dTDP + H+ in the cytosol. cytidine kinase (dTTP:Cytidine) (EC 2.7.1.48), encoded by HMPREF9425_RS03725.
- GTP + Uridine -> GDP + H+ + UMP in the cytosol. uridine kinase (GTP:Uridine) (EC 2.7.1.48), encoded by HMPREF9425_RS03725 or udk [WP_003092587.1].
- ITP(3-) + Uridine -> H+ + IDP(3-) + UMP in the cytosol. uridine kinase (ITP:Uridine) (EC 2.7.1.48), encoded by HMPREF9425_RS03725 or udk [WP_003092587.1].
- Uridine + UTP -> H+ + UDP + UMP in the cytosol. uridine kinase (UTP:Uridine) (EC 2.7.1.48), encoded by HMPREF9425_RS03725.
- dCTP + Uridine -> dCDP + H+ + UMP in the cytosol. uridine kinase (dCTP:Uridine) (EC 2.7.1.48), encoded by HMPREF9425_RS03725.
- dUTP + Uridine -> dUDP + H+ + UMP in the cytosol. uridine kinase (dUTP:Uridine) (EC 2.7.1.48), encoded by HMPREF9425_RS03725.
- dATP + Uridine -> dADP + H+ + UMP in the cytosol. uridine kinase (dATP:Uridine) (EC 2.7.1.48), encoded by HMPREF9425_RS03725.
- dGTP + Uridine -> dGDP + H+ + UMP in the cytosol. uridine kinase (dGTP:Uridine) (EC 2.7.1.48), encoded by HMPREF9425_RS03725.
- dTTP + Uridine -> dTDP + H+ + UMP in the cytosol. uridine kinase (dTTP:Uridine) (EC 2.7.1.48), encoded by HMPREF9425_RS03725.
- alpha-D-Ribose 5-phosphate + uracil <-> H2O + Pseudouridine 5-phosphate in the cytosol. yUMP synthetase (EC 4.2.1.70), encoded by (HMPREF9425_RS04730 and HMPREF9425_RS08915) or (unknown gene and HMPREF9425_RS06675 and unknown gene and (EL076_RS01525 [WP_003092124.1] or HMPREF9425_RS07775) and (HMPREF9425_RS06570 or HMPREF9425_RS02560) and unknown gene).